One subsystem of Path2Models BMID000000141575, a genome-scale metabolic model of Drosophila mojavensis: 7 reactions and 7 genes.
The model assigns no subsystems; reactions are grouped by the KEGG pathway of their KEGG reaction, so a group may be only a fragment of its pathway. Arrows are two-way because the pipeline did not curate directions.

1. MNXR59973_i, EC 2.4.1.175
   UDP + MNXM9291 <-> UDP-N-acetyl-alpha-D-galactosamine + MNXM9256  (intracellular)
   Genes: Chsy [Dmoj_GI15636] or Chpf [Dmoj_GI16262] or Csgalnact [Dmoj_GI19322]

2. MNXR59972_i, EC 2.4.1.226
   UDP + MNXM9256 <-> UDP-alpha-D-glucuronate(3-) + MNXM9285  (intracellular)
   Genes: Chsy [Dmoj_GI15636] or Chpf [Dmoj_GI16262]

3. MNXR59970_i, EC 2.4.1.174
   UDP + MNXM9285 <-> UDP-N-acetyl-alpha-D-galactosamine + 3-beta-D-Glucuronosyl-3-beta-D-galactosyl-4-beta-D-galactosyl-O-beta-D-xylosylprotein  (intracellular)
   Genes: Csgalnact [Dmoj_GI19322]

4. UDPglucuronate:3-beta-D-galactosyl-4-beta-D-galactosyl-O-beta-D-xylosylprotein D-glucuronosyltransferase, EC 2.4.1.135
   UDP + 3-beta-D-Glucuronosyl-3-beta-D-galactosyl-4-beta-D-galactosyl-O-beta-D-xylosylprotein <-> 3-beta-D-Galactosyl-4-beta-D-galactosyl-O-beta-D-xylosylprotein + UDP-alpha-D-glucuronate(3-)  (intracellular)
   Genes: GlcAT-I [Dmoj_GI16402]

5. MNXR59969_i, EC 2.4.1.134
   UDP + 3-beta-D-Galactosyl-4-beta-D-galactosyl-O-beta-D-xylosylprotein <-> UDP-alpha-D-galactose + MNXM9277  (intracellular)
   Genes: beta3GalTII [Dmoj_GI17485]

6. MNXR59968_i, EC 2.4.1.133
   UDP + MNXM9277 <-> UDP-alpha-D-galactose + D-Xylosylprotein  (intracellular)
   Genes: beta4GalT7 [Dmoj_GI22222]

7. MNXR59967_i, EC 2.4.2.26
   H(+) + UDP + D-Xylosylprotein <-> UDP-alpha-D-xylose + Protein serine  (intracellular)
   Genes: oxt [Dmoj_GI12152]

Genes: GlcAT-I, oxt, beta4GalT7, Chsy, Chpf, Csgalnact, beta3GalTII

Subsystem: Glycosaminoglycan biosynthesis - chondroitin sulfate / dermatan sulfate